One subsystem of Photobacterium_phosphoreum_S19_bc15__testmultiplegenomes.RAST.fbamodel (TheMEMOLab/SalmonMicrobialGenomeAtlas_SMGA), a genome-scale metabolic model of Photobacterium phosphoreum: 11 reactions and 12 genes.
The model file names no subsystems; reactions are grouped by the subsystem or pathway that their identifiers have in BiGG, VMH, KEGG or MetaCyc, so a group may be only a fragment of its pathway.

- NADP + 2,3-Dihydroxy-3-methylvalerate ⇌ NADPH + H+ + (R)-3-Hydroxy-3-methyl-2-oxopentanoate in the cytosol_0. 2 3 Dihydroxy 3 methylpentanoate NADP plus oxidoreductase isomerizing (EC 1.1.1.86), encoded by Photobacterium_phosphoreum_S19_bc15__testmultiplegenomes.RAST.CDS.375.
- Pyruvate + L-Valine ⇌ L-Alanine + 3-Methyl-2-oxobutanoate in the cytosol_0. L-Valine:pyruvate aminotransferase (EC 2.6.1.66), encoded by Photobacterium_phosphoreum_S19_bc15__testmultiplegenomes.RAST.CDS.359.
- H2O + Acetyl-CoA + 3-Methyl-2-oxobutanoate → CoA + H+ + 2-Isopropylmalate in the cytosol_0. acetyl CoA 3 methyl 2 oxobutanoate C acetyltransferase thioester hydrolysing carboxymethyl forming (EC 2.3.3.13, 4.1.3.12), encoded by Photobacterium_phosphoreum_S19_bc15__testmultiplegenomes.RAST.CDS.24.
- 2-Isopropylmalate ⇌ H2O + 2-Isopropylmaleate in the cytosol_0. 2-Isopropylmalate hydro-lyase (EC 4.2.1.33), encoded by Photobacterium_phosphoreum_S19_bc15__testmultiplegenomes.RAST.CDS.27 or (Photobacterium_phosphoreum_S19_bc15__testmultiplegenomes.RAST.CDS.27 and Photobacterium_phosphoreum_S19_bc15__testmultiplegenomes.RAST.CDS.26) or Photobacterium_phosphoreum_S19_bc15__testmultiplegenomes.RAST.CDS.26.
- 3-Isopropylmalate ⇌ H2O + 2-Isopropylmaleate in the cytosol_0. 3-Isopropylmalate hydro-lyase (EC 4.2.1.33), encoded by Photobacterium_phosphoreum_S19_bc15__testmultiplegenomes.RAST.CDS.27 or (Photobacterium_phosphoreum_S19_bc15__testmultiplegenomes.RAST.CDS.27 and Photobacterium_phosphoreum_S19_bc15__testmultiplegenomes.RAST.CDS.26) or Photobacterium_phosphoreum_S19_bc15__testmultiplegenomes.RAST.CDS.26.
- NAD + 3-Isopropylmalate ⇌ NADH + H+ + 2-isopropyl-3-oxosuccinate in the cytosol_0. 3-Isopropylmalate:NAD+ oxidoreductase (EC 1.1.1.85), encoded by Photobacterium_phosphoreum_S19_bc15__testmultiplegenomes.RAST.CDS.25.
- H+ + 2-isopropyl-3-oxosuccinate → CO2 + 4MOP in the cytosol_0. 2-Oxo-4-methyl-3-carboxypentanoate decarboxylation, encoded by unknown gene.
- 2,3-Dihydroxy-3-methylvalerate → H2O + 3MOP in the cytosol_0. 2 3 Dihydroxy 3 methylpentanoate hydro lyase (EC 4.2.1.9), encoded by Photobacterium_phosphoreum_S19_bc15__testmultiplegenomes.RAST.CDS.320.
- NADH + CO2 + 2-Oxobutyrate ⇌ NAD + D-erythro-3-Methylmalate in the cytosol_0. 2R 3S 3 methylmalate NAD plus oxidoreductase (EC 1.1.1.85), encoded by Photobacterium_phosphoreum_S19_bc15__testmultiplegenomes.RAST.CDS.25.
- NADP + 2,3-Dihydroxy-isovalerate ⇌ NADPH + H+ + 2-Oxo-3-hydroxyisovalerate in the cytosol_0. 2 3 Dihydroxy 3 methylbutanoate NADP plus oxidoreductase isomerizing (EC 1.1.1.86), encoded by Photobacterium_phosphoreum_S19_bc15__testmultiplegenomes.RAST.CDS.375.
- Pyruvate + H+ + 2-Oxobutyrate → CO2 + 2-Aceto-2-hydroxybutanoate in the cytosol_0. pyruvate 2 oxobutanoate acetaldehydetransferase decarboxylating (EC 2.2.1.6), encoded by Photobacterium_phosphoreum_S19_bc15__testmultiplegenomes.RAST.CDS.1539 or (Photobacterium_phosphoreum_S19_bc15__testmultiplegenomes.RAST.CDS.317 or Photobacterium_phosphoreum_S19_bc15__testmultiplegenomes.RAST.CDS.20) or (Photobacterium_phosphoreum_S19_bc15__testmultiplegenomes.RAST.CDS.19 or Photobacterium_phosphoreum_S19_bc15__testmultiplegenomes.RAST.CDS.318).

Subsystem: Valine, leucine and isoleucine biosynthesis